Pathway: Synaptic vesicle cycle - Sturnira hondurensis
KEGG pathway shon04721
Organism: Sturnira hondurensis (Eukaryotes > Animals > Mammals > Chiroptera)
Projected from a reference pathway through KEGG orthologs, so not all of it need apply to this organism.
Class: Organismal Systems > Nervous system

Communication between neurons is mediated by the release of neurotransmitter from synaptic vesicles (SVs). At the nerve terminal, SVs cycle through repetitive episodes of exocytosis and endocytosis. SVs are filled with neurotransmitters by active transport. The loaded SVs are then docked at a specialized region of the presynaptic plasma membrane known as the active zone, where they undergo a priming reaction. Upon arrival of an action potential, Ca2+ enters through voltage-gated channels and neurotransmitter is released by exocytosis, usually in less than a millisecond. After fusion, the vesicle is retrieved by endocytosis and reloaded for another round of exocytosis.

## Interactions and regulation (reference wiring, genes placed by orthology)
* CLTA/CLTB/CLTC binds AP2A2 group (AP2A2, AP2B1, AP2M1, AP2S1).
* RAB3A binds RIMS1.
* STXBP1 binds STX1A/STX2/STX3.
* STX1A/STX2/STX3 binds SNAP25.
* VAMP2 binds STX1A/STX2/STX3.
* Calcium cation binds SYT1.
* STX1A/STX2/STX3 binds VAMP2.

## Genes
* DNM3 (118979186): dynamin-3 isoform X1 [K01528; EC 3.6.5.5]
* DNM1 (118980229): dynamin-1 isoform X1 [K01528; EC 3.6.5.5]
* ATP6V1H (118979336): V-type H+-transporting ATPase subunit H [K02144]
* ATP6V1A (118994737): V-type H+-transporting ATPase subunit A [K02145; EC 7.1.2.2]
* ATP6V0D1 (118983865): V-type H+-transporting ATPase subunit d [K02146]
* ATP6V0D2 (118989892): V-type H+-transporting ATPase subunit d [K02146]
* ATP6V1B2 (118975057): V-type proton ATPase subunit B, brain isoform [K02147]
* ATP6V1B1 (118988488): V-type proton ATPase subunit B, kidney isoform [K02147]
* ATP6V1C1 (118988579): V-type H+-transporting ATPase subunit C [K02148]
* ATP6V1C2 (118988764): V-type H+-transporting ATPase subunit C [K02148]
* ATP6V1D (118976649): V-type H+-transporting ATPase subunit D [K02149]
* ATP6V1E1 (118995132): V-type H+-transporting ATPase subunit E [K02150]
* ATP6V1E2 (119001257): V-type H+-transporting ATPase subunit E [K02150]
* ATP6V1F (118989169): V-type H+-transporting ATPase subunit F [K02151]
* ATP6V1G2 (118987589): V-type H+-transporting ATPase subunit G [K02152]
* ATP6V1G1 (118995961): V-type H+-transporting ATPase subunit G [K02152]
* ATP6V1G3 (119003919): V-type H+-transporting ATPase subunit G [K02152]
* ATP6V0E2 (118979490): V-type H+-transporting ATPase subunit e [K02153]
* ATP6V0E1 (118994959): V-type H+-transporting ATPase subunit e [K02153]
* ATP6V0A1 (118978125): V-type proton ATPase 116 kDa subunit a1 isoform X1 [K02154]
* ATP6V0A4 (118989098): V-type proton ATPase 116 kDa subunit a isoform X1 [K02154]
* ATP6V0A2 (118991018): V-type proton ATPase 116 kDa subunit a2 [K02154]
* TCIRG1 (118998381): V-type proton ATPase 116 kDa subunit a3 isoform X1 [K02154]
* ATP6V0C (118978799): V-type H+-transporting ATPase 16kDa proteolipid subunit [K02155]
* ATP6V0B (119003347): V-type H+-transporting ATPase 21kDa proteolipid subunit [K03661]
* CACNA1A (118984103): voltage-dependent P/Q-type calcium channel subunit alpha-1A isoform X1 [K04344]
* STX1A (118992794): syntaxin 1A [K04560]
* CLTA (118979593): clathrin light chain A isoform X1 [K04644]
* CLTB (118999725): clathrin light chain B [K04645]
* CLTC (119003742): clathrin heavy chain 1 isoform X1 [K04646]
* CACNA1B (118980179): voltage-dependent N-type calcium channel subunit alpha-1B isoform X1 [K04849]
* SLC6A1 (118990150): sodium- and chloride-dependent GABA transporter 1 isoform X1 [K05034]
* SLC6A2 (119001198): sodium-dependent noradrenaline transporter isoform X1 [K05035]
* 119002131: sodium-dependent noradrenaline transporter-like [K05035]
* SLC6A3 (118998658): sodium-dependent dopamine transporter [K05036]
* 118990319: sodium-dependent serotonin transporter-like [K05037]
* SLC6A4 (119003733): sodium-dependent serotonin transporter [K05037]
* SLC6A5 (118983190): sodium- and chloride-dependent glycine transporter 2 [K05038]
* SLC6A9 (119003324): sodium- and chloride-dependent glycine transporter 1 isoform X1 [K05038]
* SLC6A7 (118986156): sodium-dependent proline transporter [K05040]
* SLC6A11 (118990143): sodium- and chloride-dependent GABA transporter 3 [K05044]
* SLC6A12 (118999977): sodium- and chloride-dependent betaine transporter isoform X1 [K05045]
* SLC6A13 (118999978): sodium- and chloride-dependent GABA transporter 2 [K05046]
* SLC1A1 (118997863): excitatory amino acid transporter 3 [K05612]
* SLC1A2 (118983171): excitatory amino acid transporter 2 isoform X1 [K05613]
* SLC1A3 (118998779): excitatory amino acid transporter 1 [K05614]
* SLC1A6 (118993468): excitatory amino acid transporter 4 [K05617]
* SLC1A7 (118984983): excitatory amino acid transporter 5 isoform X1 [K05618]
* NSF (119003405): vesicle-fusing ATPase [K06027; EC 3.6.4.6]
* RAB3A (118975024): ras-related protein Rab-3A isoform X1 [K07882]
* SLC18A1 (118975168): chromaffin granule amine transporter isoform X1 [K08155]
* SLC18A2 (118996317): synaptic vesicular amine transporter [K08155]
* STX2 (118990994): syntaxin-2 isoform X1 [K08486]
* STX3 (118996879): syntaxin-3 isoform X1 [K08486]
* AP2A2 (118982215): AP-2 complex subunit alpha-2 isoform X1 [K11824]
* AP2B1 (119001391): AP-2 complex subunit beta-1 [K11825]
* AP2M1 (118974185): AP-2 complex subunit mu-1 [K11826]
* AP2S1 (118996036): AP-2 complex subunit sigma-1 [K11827]
* SLC17A6 (118983108): vesicular glutamate transporter 2 isoform X1 [K12302]
* SLC17A8 (119002444): vesicular glutamate transporter 3 [K12302]
* VAMP2 (118974726): vesicle-associated membrane protein 2 [K13504]
* SLC18A3 (118994129): vesicular acetylcholine transporter [K14636]
* SLC32A1 (118985475): vesicular inhibitory amino acid transporter [K15015]
* SYT1 (118984716): synaptotagmin-1 [K15290]
* RIMS1 (118978691): regulating synaptic membrane exocytosis protein 1 [K15291]
* STXBP1 (118980213): syntaxin-binding protein 1 isoform X1 [K15292]
* UNC13A (118975078): protein unc-13 A/B/C [K15293]
* UNC13B (118979803): protein unc-13 A/B/C [K15293]
* UNC13C (118992235): protein unc-13 A/B/C [K15293]
* CPLX1 (118988061): complexin-1/2 [K15294]
* CPLX2 (118994970): complexin-1/2 [K15294]
* CPLX4 (118979191): complexin-3/4 [K15295]
* CPLX3 (118987752): complexin-3/4 [K15295]
* NAPA (118996248): alpha-soluble NSF attachment protein [K15296]
* SNAP25 (118990863): synaptosomal-associated protein 25 [K18211]
